Lipoprotein biosynthesis (signal peptide cleavage) in Gottfriedia solisilvae

Class: Protein modification. Proteins placed by automatic annotation (unreviewed entries).

Other members. Genes: lspA (GCM10007380_22670, A0A8J3AIH3)
